# Carbon fixation pathways in prokaryotes - Chryseobacterium capnotolerans
KEGG pathway ccao00720
Organism: Chryseobacterium capnotolerans (Prokaryotes > Bacteria > Bacteroidota > Chryseobacterium)
Derived from the reference map by orthology, which does not show that the pathway is active here.
Class: Metabolism > Energy metabolism

## Reactions
  Acetyl-CoA => Malonyl-CoA. ATP + Acetyl-CoA + HCO3- <=> ADP + Orthophosphate + Malonyl-CoA (R00742, EC 6.4.1.2). Catalysed by acetyl-CoA carboxylase, biotin carboxylase subunit: accC (H5J24_00455); acetyl-CoA carboxylase carboxyl transferase subunit alpha: H5J24_00385; acetyl-CoA carboxylase biotin carboxyl carrier protein: accB (H5J24_00460).
  (S)-Methylmalonyl-CoA => (R)-Methylmalonyl-CoA. (R)-Methylmalonyl-CoA <=> (S)-Methylmalonyl-CoA (R02765, EC 5.1.99.1). Catalysed by methylmalonyl-CoA/ethylmalonyl-CoA epimerase: mce (H5J24_18560).
  (R)-Methylmalonyl-CoA <=> Succinyl-CoA (R00833, EC 5.4.99.2). Catalysed by methylmalonyl-CoA mutase: H5J24_08480.
  Succinate <=> Fumarate. Quinone + Succinate <=> Hydroquinone + Fumarate (R02164, EC 1.3.5.1). Catalysed by succinate dehydrogenase flavoprotein subunit: H5J24_00785, H5J24_03830; succinate dehydrogenase iron-sulfur subunit: H5J24_00790; succinate dehydrogenase cytochrome b subunit: H5J24_00780, H5J24_03835.
  Fumarate <=> (S)-Malate. (S)-Malate <=> Fumarate + H2O (R01082, EC 4.2.1.2). Catalysed by fumarate hydratase, class I: H5J24_23820; fumarate hydratase, class II: fumC (H5J24_23815).
  Acetoacetyl-CoA => Acetyl-CoA. 2 Acetyl-CoA <=> CoA + Acetoacetyl-CoA (R00238, EC 2.3.1.9). Catalysed by acetyl-CoA C-acetyltransferase: H5J24_08555, H5J24_11015, H5J24_21415.
  Oxaloacetate => (S)-Malate. (S)-Malate + NAD+ <=> Oxaloacetate + NADH + H+ (R00342, EC 1.1.1.37). Catalysed by malate dehydrogenase: H5J24_03865.
  Succinate => Succinyl-CoA. ATP + Succinate + CoA <=> ADP + Orthophosphate + Succinyl-CoA (R00405, EC 6.2.1.5). Catalysed by succinyl-CoA synthetase alpha subunit: sucD (H5J24_03425); succinyl-CoA synthetase beta subunit: sucC (H5J24_01955).
  2-Oxoglutarate => Isocitrate. Isocitrate + NADP+ <=> 2-Oxoglutarate + CO2 + NADPH + H+ (R00267, EC 1.1.1.42). Catalysed by isocitrate dehydrogenase: H5J24_07080.
  Isocitrate => cis-Aconitate. Isocitrate <=> cis-Aconitate + H2O (R01900, EC 4.2.1.3). Catalysed by aconitate hydratase 2 / 2-methylisocitrate dehydratase: H5J24_24240; aconitate hydratase A / 2-methylisocitrate dehydratase: H5J24_24235.
  cis-Aconitate => Citrate. Citrate <=> cis-Aconitate + H2O (R01325, EC 4.2.1.3). Catalysed by aconitate hydratase 2 / 2-methylisocitrate dehydratase: H5J24_24240; aconitate hydratase A / 2-methylisocitrate dehydratase: H5J24_24235.
  10-Formyltetrahydrofolate => 5,10-Methenyltetrahydrofolate. 5,10-Methenyltetrahydrofolate + H2O <=> 10-Formyltetrahydrofolate + H+ (R01655, EC 3.5.4.9). Catalysed by methylenetetrahydrofolate dehydrogenase (NADP+) / methenyltetrahydrofolate cyclohydrolase: H5J24_23965.
  5,10-Methenyltetrahydrofolate => 5,10-Methylenetetrahydrofolate. 5,10-Methylenetetrahydrofolate + NADP+ <=> 5,10-Methenyltetrahydrofolate + NADPH (R01220, EC 1.5.1.5). Catalysed by methylenetetrahydrofolate dehydrogenase (NADP+) / methenyltetrahydrofolate cyclohydrolase: H5J24_23965.
  5,10-Methylenetetrahydrofolate => 5-Methyltetrahydrofolate. 5-Methyltetrahydrofolate + NAD+ <=> 5,10-Methylenetetrahydrofolate + NADH + H+ (R07168, EC 1.5.1.54). Catalysed by methylenetetrahydrofolate reductase (NADH): metF (H5J24_19785).
  Acetate => Acetyl-CoA. ATP + Acetate + CoA <=> AMP + Diphosphate + Acetyl-CoA (R00235, EC 6.2.1.1). Catalysed by acetyl-CoA synthetase: acs (H5J24_13125).
